One subsystem of EMBL GEMs Salinispira pacifica L21 RPul D2, a genome-scale metabolic model of Salinispira pacifica L21 RPul D2: 5 reactions and 7 genes.
The model file names no subsystems; reactions are grouped by the subsystem or pathway that their identifiers have in BiGG, VMH, KEGG or MetaCyc, so a group may be only a fragment of its pathway.

1. Malate synthase, EC 2.3.3.9
   Acetyl-CoA + Glyoxylate + H2O → Coenzyme A + H+ + L-Malate  (cytosol)
   Genes: WP_053335784.1

2. Malic enzyme (NAD), EC 1.1.1.39
   L-Malate + Nicotinamide adenine dinucleotide → CO2 + Nicotinamide adenine dinucleotide - reduced + Pyruvate  (cytosol)
   Genes: WP_041403010.1

3. Inorganic diphosphatase, EC 3.6.1.1
   H2O + Diphosphate → H+ + 2 Phosphate  (cytosol)
   Genes: WP_024266465.1 or WP_024268609.1 or WP_024269704.1 or WP_081719538.1

4. Inorganic triphosphatase, EC 3.6.1.25
   H2O + Inorganic triphosphate → H+ + Phosphate + Diphosphate  (cytosol)
   Genes: WP_024268609.1 or WP_024269704.1

5. Phosphoenolpyruvate carboxylase, EC 4.1.1.31
   CO2 + H2O + Phosphoenolpyruvate → H+ + Oxaloacetate + Phosphate  (cytosol)
   Genes: WP_024268861.1

Subsystem: Anaplerotic Reactions